L-histidine degradation into L-glutamate in Thermostaphylospora chromogena

Class: Amino-acid degradation. Proteins placed by automatic annotation (unreviewed entries).

Sub-pathway: N-formimidoyl-L-glutamate from L-histidine
Step 1 of 3: histidine ammonia-lyase (EC 4.3.1.3). Genes: hutH (SAMN04489764_4353, A0A1H1HFI1)
  L-histidine = trans-urocanate + NH4(+) [RHEA:21232]
Step 2 of 3: urocanate hydratase (EC 4.2.1.49). Genes: hutU (SAMN04489764_2826, A0A1H1F8I9)
  4-imidazolone-5-propanoate = trans-urocanate + H2O [RHEA:13101]
Step 3 of 3: imidazolonepropionase (EC 3.5.2.7). Genes: hutI (SAMN04489764_2833, A0A1H1F7P6)
  4-imidazolone-5-propanoate + H2O = N-formimidoyl-L-glutamate [RHEA:23660]
